Aeromonas salmonicida FN1

Carbohydrate-active enzymes of this genome, by CAZy family (locus or protein name [GenBank protein]).
Taxonomy ID: 645
Lineage: cellular organisms; Bacteria; Pseudomonadati; Pseudomonadota; Gammaproteobacteria; Aeromonadales; Aeromonadaceae; Aeromonas
Glycoside Hydrolases (GH) in 52 proteins; GlycosylTransferases (GT) in 39 proteins; Polysaccharide Lyases (PL) in 2 proteins; Carbohydrate Esterases (CE) in 4 proteins; Auxiliary Activitys (AA) in 1 proteins; Carbohydrate-Binding Modules (CBM) in 19 proteins

GH1
  NP805_12225 [UUI58974.1]
GH2
  NP805_01150 [UUI61282.1]
GH3
  NP805_14275 [UUI59353.1]
GH4
  NP805_23485 [UUI60999.1]
GH9
  NP805_06570 [UUI63228.1]
GH13
  NP805_16415 [UUI59745.1]
  NP805_06480 [UUI62212.1]
  NP805_17175 [UUI59875.1]
  NP805_21280 (TreC) [UUI60616.1]
  NP805_02725 [UUI61548.1]
  NP805_04550 [UUI61871.1]
GH18+CBM5+CBM5
  NP805_05235 [UUI61995.1]
GH19+CBM5
  NP805_11665 [UUI63162.1]
GH20
  NP805_08015 [UUI62495.1]
  NP805_06560 [UUI62227.1]
GH23
  NP805_09240 (MltF) [UUI62723.1]
  NP805_16080 [UUI59684.1]
  NP805_05145 [UUI61977.1]
  NP805_21140 (MltC) [UUI60594.1]
  NP805_16420 [UUI63312.1]
  NP805_01695 [UUI61377.1]
  NP805_10345 [UUI62925.1]
  NP805_08170 [UUI63244.1]
GH23+CBM50+CBM50+CBM50
  NP805_08200 [UUI62528.1]
GH32
  NP805_07175 [UUI62338.1]
GH36
  NP805_09835 [UUI62828.1]
GH42
  NP805_09980 [UUI62856.1]
GH53
  NP805_09975 [UUI62855.1]
  NP805_09940 [UUI62848.1]
  NP805_09935 [UUI62847.1]
GH73
  NP805_15145 (FlgJ) [UUI59515.1]
GH77
  NP805_19525 (MalQ) [UUI60302.1]
GH84
  NP805_07745 [UUI62443.1]
GH102
  NP805_11575 (MltA) [UUI63144.1]
GH103
  NP805_17590 (MltB) [UUI59957.1]
  NP805_11775 [UUI58902.1]
  NP805_08075 (MltB) [UUI62506.1]
GH104
  NP805_20190 [UUI60412.1]
GH108
  NP805_13715 [UUI59252.1]
GHnc
  NP805_20605 [UUI60491.1]
  NP805_19885 [UUI60357.1]
  NP805_11180 (MltG) [UUI63071.1]
GT1
  NP805_17685 [UUI59976.1]
  NP805_04800 [UUI61913.1]
GT2
  NP805_16890 [UUI59829.1]
  NP805_23170 [UUI60947.1]
  NP805_15370 [UUI59556.1]
  NP805_00835 [UUI61228.1]
  NP805_15345 [UUI59551.1]
  NP805_20590 (PgaC) [UUI60488.1]
  NP805_18275 [UUI60078.1]
GT4
  NP805_15340 [UUI59550.1]
  NP805_15335 [UUI59549.1]
  NP805_00490 [UUI61164.1]
  NP805_00855 [UUI61232.1]
GT4+CE4
  NP805_00495 [UUI61165.1]
GT5
  NP805_21215 (GlgA) [UUI60608.1]
GT9
  NP805_23175 [UUI60948.1]
  NP805_00245 [UUI61125.1]
  NP805_00510 [UUI61168.1]
  NP805_23165 (WaaF) [UUI60946.1]
  NP805_00515 [UUI61169.1]
GT19
  NP805_06330 (LpxB) [UUI62189.1]
GT25
  NP805_00505 [UUI61167.1]
GT28
  NP805_21595 (MurG) [UUI60670.1]
GT30
  NP805_23160 (WaaA) [UUI60945.1]
GT35
  NP805_10465 [UUI62945.1]
GT51
  NP805_19390 (MrcB) [UUI60276.1]
  NP805_11805 (MtgA) [UUI58908.1]
  NP805_08825 (PbpC) [UUI62646.1]
  NP805_17300 [UUI59900.1]
GT84+GH189+GH94
  NP805_05995 [UUI62125.1]
GT99+GT102+GT103
  NP805_15380 [UUI59558.1]
GT104
  NP805_17445 (EarP) [UUI59928.1]
GT119
  NP805_17585 (RodA) [UUI59956.1]
  NP805_21600 (FtsW) [UUI60671.1]
GT121
  NP805_00500 [UUI61166.1]
GTnc
  NP805_16900 [UUI59831.1]
  NP805_00790 (PseG) [UUI61219.1]
PL1
  NP805_12935 [UUI59107.1]
PL9
  NP805_12945 [UUI59109.1]
CE4+GH153
  NP805_20595 (PgaB) [UUI60489.1]
CE9
  NP805_08000 (NagA) [UUI62492.1]
CE11
  NP805_21570 (LpxC) [UUI60665.1]
AA10+CBM73
  NP805_20620 (GbpA) [UUI60493.1]
CBM5+GH19+CBM73
  NP805_05245 [UUI63216.1]
CBM34+GH13
  NP805_00900 (MalZ) [UUI61240.1]
CBM41+CBM48+GH13
  NP805_20515 (PulA) [UUI60473.1]
CBM48+GH13
  NP805_10650 (GlgX) [UUI62981.1]
  NP805_19515 (GlgX) [UUI60300.1]
  NP805_19520 (GlgB) [UUI60301.1]
CBM50
  NP805_22755 [UUI60875.1]
CBM50+CBM50
  NP805_04465 [UUI61856.1]
  NP805_04970 [UUI61946.1]
CBM73+GH18+CBM5
  NP805_18775 [UUI63330.1]
CBMnc
  NP805_20295 [UUI60432.1]
  NP805_00210 [UUI61119.1]